L-serine biosynthesis in Rhizobium johnstonii 3841

Class: Amino-acid biosynthesis. Proteins placed by automatic annotation (unreviewed entries).

Sub-pathway: L-serine from 3-phospho-D-glycerate
Step 1 of 3: phosphoglycerate dehydrogenase (EC 1.1.1.95). Genes: RL3960 (Q1MC81)
  (2R)-3-phosphoglycerate + NAD(+) = 3-phosphooxypyruvate + NADH + H(+) [RHEA:12641]
Step 2 of 3: phosphoserine transaminase (EC 2.6.1.52). Genes: serC (RL3961, Q1MC80)
  O-phospho-L-serine + 2-oxoglutarate = 3-phosphooxypyruvate + L-glutamate [RHEA:14329]
Step 3 of 3: phosphoserine phosphatase (EC 3.1.3.3). Genes: serB (RL3250, Q1ME88)
  O-phospho-L-serine + H2O = L-serine + phosphate [RHEA:21208]
  O-phospho-D-serine + H2O = D-serine + phosphate [RHEA:24873]
